Organism: Ornithinimicrobium pratense. Proteins placed by automatic annotation (unreviewed entries).

Other members. Genes: FY030_07545 (A0A5J6V3W9), pgsA (FY030_10570, A0A5J6V650)

Pathway: phospholipid metabolism (lipid metabolism) in Ornithinimicrobium pratense.
